One subsystem of EMBL GEMs Mycobacterium neoaurum VKM Ac 1815D, a genome-scale metabolic model of Mycobacterium neoaurum VKM Ac 1815D: 3 reactions and 12 genes.
The model file names no subsystems; reactions are grouped by the subsystem or pathway that their identifiers have in BiGG, VMH, KEGG or MetaCyc, so a group may be only a fragment of its pathway.

- ATP + CoA + Propionate (n-C3:0) => AMP + Propanoyl-CoA + Diphosphate in the cytosol. Acetyl-CoA synthase (propionate) (EC 6.2.1.17), encoded by MyAD_RS22560 or acs or MyAD_RS21485.
- ATP + Bicarbonate + Propanoyl-CoA => ADP + H+ + (S)-Methylmalonyl-CoA + Phosphate in the cytosol. Propionyl-CoA carboxylase (EC 6.4.1.3), encoded by (MyAD_RS22000 and MyAD_RS21995) or (MyAD_RS22000 and MyAD_RS19350) or (MyAD_RS21995 and MyAD_RS08075) or (MyAD_RS00395 and MyAD_RS08455) or (MyAD_RS17945 and MyAD_RS19345).
- CoA + NAD+ + (S)-Methylmalonate semialdehyde => CO2 + NADH + Propanoyl-CoA in the cytosol. (S)-Methylmalonate semialdehyde:NAD+ oxidoreductase (CoA-propanoylating) (EC 1.2.1.27), encoded by MyAD_RS00895.

Genes: MyAD_RS22560, acs, MyAD_RS21485, MyAD_RS00895, MyAD_RS22000, MyAD_RS21995, MyAD_RS19350, MyAD_RS08075, MyAD_RS00395, MyAD_RS08455, MyAD_RS17945, MyAD_RS19345

Subsystem: Propanoate metabolism